S-adenosyl-L-methionine biosynthesis in Nonlabens agnitus

Class: Amino-acid biosynthesis. Proteins placed by automatic annotation (unreviewed entries).

Sub-pathway: S-adenosyl-L-methionine from L-methionine
Step 1 of 1: methionine adenosyltransferase (EC 2.5.1.6). Genes: metK (BST86_09850, A0A2S9WV81)
  L-methionine + ATP + H2O = S-adenosyl-L-methionine + phosphate + diphosphate [RHEA:21080]
